Pathway: Pantothenate and CoA biosynthesis - Dyella jiangningensis
KEGG pathway dji00770
Organism: Dyella jiangningensis (Prokaryotes > Bacteria > other Gammaproteobacteria > Dyella)
Projected from a reference pathway through KEGG orthologs, so not all of it need apply to this organism.
Class: Metabolism > Metabolism of cofactors and vitamins

Pantothenate biosynthesis, valine/L-aspartate => pantothenate (module M00119, complete in this genome):
(1) L-Valine <=> 3-Methyl-2-oxobutanoic acid. L-Valine + 2-Oxoglutarate <=> 3-Methyl-2-oxobutanoic acid + L-Glutamate (R01214, EC 2.6.1.42). Catalysed by branched-chain amino acid aminotransferase: CH75_00400, CH75_21160, CH75_23485.
(2) 3-Methyl-2-oxobutanoic acid => 2-Dehydropantoate. 5,10-Methylenetetrahydrofolate + 3-Methyl-2-oxobutanoic acid + H2O <=> Tetrahydrofolate + 2-Dehydropantoate (R01226, EC 2.1.2.11). Catalysed by 3-methyl-2-oxobutanoate hydroxymethyltransferase: panB (CH75_04210).
(3) 2-Dehydropantoate <=> (R)-Pantoate. (R)-Pantoate + NADP+ <=> 2-Dehydropantoate + NADPH + H+ (R02472, EC 1.1.1.169). Catalysed by 2-dehydropantoate 2-reductase: CH75_03030, CH75_17565.
(4) New starting compound: L-Aspartate => beta-Alanine. L-Aspartate <=> beta-Alanine + CO2 (R00489, EC 4.1.1.11). Catalysed by aspartate 1-decarboxylase: CH75_04220.
(5) (R)-Pantoate + beta-Alanine => Pantothenate. ATP + (R)-Pantoate + beta-Alanine <=> AMP + Diphosphate + Pantothenate (R02473, EC 6.3.2.1). Catalysed by pantoate--beta-alanine ligase: CH75_04215.

Coenzyme A biosynthesis, pantothenate => CoA (module M00120, complete in this genome):
(1) Pantothenate => D-4'-Phosphopantothenate. ATP + Pantothenate <=> ADP + D-4'-Phosphopantothenate (R03018, EC 2.7.1.33). Catalysed by type III pantothenate kinase: CH75_16825.
(2) D-4'-Phosphopantothenate => (R)-4'-Phosphopantothenoyl-L-cysteine. CTP + D-4'-Phosphopantothenate + L-Cysteine <=> CMP + Diphosphate + (R)-4'-Phosphopantothenoyl-L-cysteine (R04231, EC 6.3.2.5). Catalysed by phosphopantothenoylcysteine decarboxylase / phosphopantothenate---cysteine ligase: CH75_20810.
(3) (R)-4'-Phosphopantothenoyl-L-cysteine => Pantetheine 4'-phosphate. (R)-4'-Phosphopantothenoyl-L-cysteine <=> Pantetheine 4'-phosphate + CO2 (R03269, EC 4.1.1.36). Catalysed by phosphopantothenoylcysteine decarboxylase / phosphopantothenate---cysteine ligase: CH75_20810.
(4) Pantetheine 4'-phosphate <=> Dephospho-CoA. ATP + Pantetheine 4'-phosphate <=> Diphosphate + Dephospho-CoA (R03035, EC 2.7.7.3). Catalysed by pantetheine-phosphate adenylyltransferase: CH75_15370.
(5) Dephospho-CoA => CoA. ATP + Dephospho-CoA <=> ADP + CoA (R00130, EC 2.7.1.24). Catalysed by dephospho-CoA kinase: CH75_02350.

Further reactions:
Pantetheine 4'-phosphate <=> Dephospho-CoA. Dephospho-CoA + H2O <=> Pantetheine 4'-phosphate + AMP (R03036, EC 3.6.1.9). Catalysed by nucleoside triphosphate diphosphatase: CH75_02235.
CoA + Apo-[acyl-carrier protein] => Acyl-carrier protein + Adenosine 3',5'-bisphosphate. CoA + Apo-[acyl-carrier protein] <=> Adenosine 3',5'-bisphosphate + Acyl-carrier protein (R01625, EC 2.7.8.-). Catalysed by 4'-phosphopantetheinyl transferase: CH75_11020, CH75_20370.
Acyl-carrier protein => Pantetheine 4'-phosphate + Apo-[acyl-carrier protein]. Acyl-carrier protein + H2O <=> Pantetheine 4'-phosphate + Apo-[acyl-carrier protein] (R01623, EC 3.1.4.14). Catalysed by acyl carrier protein phosphodiesterase: CH75_18400.
Pyruvate => (S)-2-Acetolactate. (S)-2-Acetolactate + CO2 <=> 2 Pyruvate (R00226, EC 2.2.1.6). Catalysed by acetolactate synthase I/II/III large subunit: CH75_09645, CH75_10605, CH75_21130; acetolactate synthase I/III small subunit: CH75_21125.
(S)-2-Acetolactate => (R)-2,3-Dihydroxy-3-methylbutanoate. (R)-2,3-Dihydroxy-3-methylbutanoate + NADP+ <=> (S)-2-Acetolactate + NADPH + H+ (R04439, EC 1.1.1.86). Catalysed by ketol-acid reductoisomerase: CH75_21135.
(R)-2,3-Dihydroxy-3-methylbutanoate => 3-Methyl-2-oxobutanoic acid. (R)-2,3-Dihydroxy-3-methylbutanoate <=> 3-Methyl-2-oxobutanoic acid + H2O (R04441, EC 4.2.1.9). Catalysed by dihydroxy-acid dehydratase: CH75_21140.
Pantetheine => Pantetheine 4'-phosphate. ATP + Pantetheine <=> ADP + Pantetheine 4'-phosphate (R02971, EC 2.7.1.33). Catalysed by type III pantothenate kinase: CH75_16825.
N-((R)-Pantothenoyl)-L-cysteine => (R)-4'-Phosphopantothenoyl-L-cysteine. ATP + N-((R)-Pantothenoyl)-L-cysteine <=> ADP + (R)-4'-Phosphopantothenoyl-L-cysteine (R04391, EC 2.7.1.33). Catalysed by type III pantothenate kinase: CH75_16825.

Compounds on the reference map, across all species:
CoA; Pyruvate; L-Aspartate; Adenosine 3',5'-bisphosphate; L-Cysteine; beta-Alanine; Uracil; 3-Methyl-2-oxobutanoic acid; L-Valine; Acyl-carrier protein; 5,6-Dihydrouracil; (R)-Pantoate; Spermine; Pantetheine; Pantothenate; Dephospho-CoA; 2-Dehydropantoate; (R)-4-Dehydropantoate; (R)-3,3-Dimethylmalate; Pantetheine 4'-phosphate; 3-Ureidopropionate; D-4'-Phosphopantothenate; Apo-[acyl-carrier protein]; N-((R)-Pantothenoyl)-L-cysteine; (R)-2,3-Dihydroxy-3-methylbutanoate; (R)-4'-Phosphopantothenoyl-L-cysteine; 3-Aminopropanal; Pantothenol; (S)-2-Acetolactate; (R)-4-Phosphopantoate

Modules complete in this genome:
Valine/isoleucine biosynthesis, pyruvate => valine / 2-oxobutanoate => isoleucine (M00019)
Pantothenate biosynthesis, valine/L-aspartate => pantothenate (M00119)
Coenzyme A biosynthesis, pantothenate => CoA (M00120)

Related pathways:
Glycolysis / Gluconeogenesis; Pyrimidine metabolism; Alanine, aspartate and glutamate metabolism; Cysteine and methionine metabolism; Arginine and proline metabolism; beta-Alanine metabolism; Propanoate metabolism
